S-adenosylmethioninamine biosynthesis in Malus baccata

Class: Amine and polyamine biosynthesis. Proteins placed by automatic annotation (unreviewed entries).

Sub-pathway: S-adenosylmethioninamine from S-adenosyl-L-methionine
Step 1 of 1: adenosylmethionine decarboxylase (EC 4.1.1.50). Genes: C1H46_040078 (A0A540KJI2), C1H46_039245 (A0A540KLV8), C1H46_032434 (A0A540L675), C1H46_030849 (A0A540LAW4), C1H46_026684 (A0A540LMN5), C1H46_014659 (A0A540MLS0)
  S-adenosyl-L-methionine + H(+) = S-adenosyl 3-(methylsulfanyl)propylamine + CO2 [RHEA:15981]
